Molybdopterin biosynthesis in Siccibacter turicensis

Class: Cofactor biosynthesis. Proteins placed by automatic annotation (unreviewed entries).

Member: molybdopterin synthase (EC 2.8.1.12). Genes: C7G83_02090 (A0A2P8VPR4)
  2 [molybdopterin-synthase sulfur-carrier protein]-C-terminal-Gly-aminoethanethioate + cyclic pyranopterin phosphate + H2O = molybdopterin + 2 [molybdopterin-synthase sulfur-carrier protein]-C-terminal Gly-Gly + 2 H(+) [RHEA:26333]
Member: molybdopterin adenylyltransferase (EC 2.7.7.75). Genes: C7G83_05450 (A0A2P8VMM1)
  molybdopterin + ATP + H(+) = adenylyl-molybdopterin + diphosphate [RHEA:31331]
Member: molybdopterin molybdotransferase (EC 2.10.1.1). Genes: C7G83_02335 (A0A2P8VPW5)
  adenylyl-molybdopterin + molybdate = Mo-molybdopterin + AMP + H(+) [RHEA:35047]
Member: GTP 3',8-cyclase (EC 4.1.99.22). Genes: moaA (C7G83_02070, A0A2P8VPS0)
  GTP + AH2 + S-adenosyl-L-methionine = (8S)-3',8-cyclo-7,8-dihydroguanosine 5'-triphosphate + 5'-deoxyadenosine + L-methionine + A + H(+) [RHEA:49576]
Member: cyclic pyranopterin monophosphate synthase (EC 4.6.1.17). Genes: moaC (C7G83_02080, A0A2P8VPR6)
  (8S)-3',8-cyclo-7,8-dihydroguanosine 5'-triphosphate = cyclic pyranopterin phosphate + diphosphate [RHEA:49580]
Other members. Genes: moaB (C7G83_02075, A0A2P8VPR7), moaD (C7G83_02085, A0A2P8VPR9)
